Gut microbiome atlas model msp_0240: Biotin metabolism
Organism: unclassified Oscillospiraceae (metagenomic species pangenome msp_0240)
4 reactions.
The model file names no subsystems; reactions are grouped by the subsystem or pathway that their identifiers have in BiGG, VMH, KEGG or MetaCyc, so a group may be only a fragment of its pathway.

reaction | equation | compartment | EC | gene rule | PMID
Biotin:CoA ligase (AMP-forming) | PPi + Biotinyl-5-AMP -> ATP + H+ + BIOT | cytosol | 6.2.1.11, 6.3.4.9, 6.3.4.10, 6.3.4.11, 6.3.4.15 | - | -
6-Carboxyhexanoyl-CoA:L-alanine C-carboxyhexanoyltransferase | L-Alanine + H+ + Pimeloyl-CoA -> CoA + CO2 + 8-Amino-7-oxononanoate | cytosol | 2.3.1.47 | - | -
S-Adenosyl-L-methionine:8-amino-7-oxononanoate aminotransferase | 7-8-Diaminononanoate + S-Adenosyl-4-methylthio-2-oxobutanoate -> S-Adenosyl-L-methionine + 8-Amino-7-oxononanoate | cytosol | 2.6.1.62 | - | -
Biotinyl-5'-AMP:apo-[carboxylase] ligase (AMP-forming) | Biotinyl-5-AMP + Apo-[carboxylase] -> AMP + Holo-[carboxylase] | cytosol | 6.3.4.9, 6.3.4.10, 6.3.4.11, 6.3.4.15 | - | -